MapMan bin: Phytohormone action > signalling peptides > NCRP (non-cysteine-rich-peptide) category > GLV/RGF/CLEL-peptide activity > RGF-precursor polypeptide
Species: Chenopodium quinoa
Database: MapMan bin assignment (MapMan store resource 546)
Identifier: 11.10.1.8.1
Parent bin: Phytohormone action > signalling peptides > NCRP (non-cysteine-rich-peptide) category > GLV/RGF/CLEL-peptide activity

Genes assigned to this bin (6):
- aur62009463-ra
- aur62011243-ra
- aur62021795-ra
- aur62023145-ra
- aur62039954-ra
- aur62041460-ra
